Organism: Oropetium thomaeum
Source: MapMan bin assignment (PLAZA 5.0)

Genes assigned to this bin (2):
- Ot_Chr5_gn36305
- Ot_Chr3_g22305

MapMan bin: Protein modification > phosphorylation > protein serine/threonine phosphatase superfamily > PPP Fe-Zn-dependent phosphatase families > PP4-class phosphatase complex > regulatory component PP4R3
Identifier: 18.4.25.1.3.3
Parent bin: Protein modification > phosphorylation > protein serine/threonine phosphatase superfamily > PPP Fe-Zn-dependent phosphatase families > PP4-class phosphatase complex
